# Pentose phosphate pathway - Megasphaera stantonii
KEGG pathway meg00030
Organism: Megasphaera stantonii (Prokaryotes > Bacteria > other Bacillota > Megasphaera)
The steps and any description are KEGG's general ones. This genome's genes are matched to them by orthology.
Class: Metabolism > Carbohydrate metabolism

Pentose phosphate pathway (Pentose phosphate cycle) (module M00004, partly present)
(1) beta-D-Glucose 6-phosphate => D-Glucono-1,5-lactone 6-phosphate. Reaction R02736 or R10907. No gene is listed for this step.
(2) D-Glucono-1,5-lactone 6-phosphate => 6-Phospho-D-gluconate. Reaction R02035. No gene is listed for this step.
(3) 6-Phospho-D-gluconate => D-Ribulose 5-phosphate. 6-Phospho-D-gluconate + NADP+ <=> D-Ribulose 5-phosphate + CO2 + NADPH + H+ (R01528, EC 1.1.1.44). Catalysed by 6-phosphogluconate dehydrogenase: DKB62_12400. Alternatively: 6-Phospho-D-gluconate + NAD+ <=> D-Ribulose 5-phosphate + CO2 + NADH + H+ (R10221, EC 1.1.1.343). Catalysed by 6-phosphogluconate dehydrogenase: DKB62_12400.
(4) D-Ribulose 5-phosphate <=> D-Xylulose 5-phosphate (R01529, EC 5.1.3.1). Catalysed by ribulose-phosphate 3-epimerase: DKB62_00425.
(5) From the product of step 3: D-Ribulose 5-phosphate <=> D-Ribose 5-phosphate. D-Ribose 5-phosphate <=> D-Ribulose 5-phosphate (R01056, EC 5.3.1.6). Catalysed by ribose 5-phosphate isomerase B: rpiB (DKB62_03100).
(6) D-Ribose 5-phosphate + D-Xylulose 5-phosphate <=> Sedoheptulose 7-phosphate + D-Glyceraldehyde 3-phosphate. Sedoheptulose 7-phosphate + D-Glyceraldehyde 3-phosphate <=> D-Ribose 5-phosphate + D-Xylulose 5-phosphate (R01641, EC 2.2.1.1). Catalysed by transketolase: tkt (DKB62_08765), DKB62_10840, DKB62_10845, DKB62_11230, DKB62_11235.
(7) Sedoheptulose 7-phosphate + D-Glyceraldehyde 3-phosphate <=> D-Erythrose 4-phosphate + D-Fructose 6-phosphate. Reaction R08575. No gene is listed for this step.
(8) D-Erythrose 4-phosphate + D-Xylulose 5-phosphate <=> D-Fructose 6-phosphate + D-Glyceraldehyde 3-phosphate. D-Fructose 6-phosphate + D-Glyceraldehyde 3-phosphate <=> D-Erythrose 4-phosphate + D-Xylulose 5-phosphate (R01067, EC 2.2.1.1). Catalysed by transketolase: tkt, DKB62_10840, DKB62_10845, DKB62_11230, DKB62_11235.
(9) D-Fructose 6-phosphate <=> alpha-D-Glucose 6-phosphate. alpha-D-Glucose 6-phosphate <=> D-Fructose 6-phosphate (R13199, EC 5.3.1.9). Catalysed by glucose-6-phosphate isomerase: DKB62_04510.
(10) alpha-D-Glucose 6-phosphate <=> beta-D-Glucose 6-phosphate (R02739, EC 5.3.1.9). Catalysed by glucose-6-phosphate isomerase: DKB62_04510.

Formaldehyde assimilation, ribulose monophosphate pathway (module M00345, partly present)
(1) D-Ribulose 5-phosphate + Formaldehyde <=> D-arabino-Hex-3-ulose 6-phosphate. Reaction R05338. No gene is listed for this step.
(2) D-arabino-Hex-3-ulose 6-phosphate <=> D-Fructose 6-phosphate. Reaction R05339. No gene is listed for this step.
(3) D-Fructose 6-phosphate => D-Fructose 1,6-bisphosphate. ATP + D-Fructose 6-phosphate <=> ADP + D-Fructose 1,6-bisphosphate (R00756, EC 2.7.1.11). Catalysed by 6-phosphofructokinase 1: DKB62_00715.
(4) D-Fructose 1,6-bisphosphate <=> D-Glyceraldehyde 3-phosphate. D-Fructose 1,6-bisphosphate <=> Glycerone phosphate + D-Glyceraldehyde 3-phosphate (R01068, EC 4.1.2.13). Catalysed by fructose-bisphosphate aldolase, class II: fba (DKB62_01540).

Further reactions
- 2-Dehydro-3-deoxy-6-phospho-D-gluconate <=> D-Glyceraldehyde 3-phosphate + Pyruvate (R05605, EC 4.1.2.14). Catalysed by 2-dehydro-3-deoxyphosphogluconate aldolase / (4S)-4-hydroxy-2-oxoglutarate aldolase: DKB62_08115.
- D-Ribose 5-phosphate <=> 5-Phospho-alpha-D-ribose 1-diphosphate. ATP + D-Ribose 5-phosphate <=> AMP + 5-Phospho-alpha-D-ribose 1-diphosphate (R01049, EC 2.7.6.1). Catalysed by ribose-phosphate pyrophosphokinase: DKB62_05225.
- 2-Dehydro-3-deoxy-D-gluconate => 2-Dehydro-3-deoxy-6-phospho-D-gluconate. ATP + 2-Dehydro-3-deoxy-D-gluconate <=> ADP + 2-Dehydro-3-deoxy-6-phospho-D-gluconate (R01541, EC 2.7.1.45). Catalysed by 2-dehydro-3-deoxygluconokinase: DKB62_05090, DKB62_07125.
- D-Fructose 1,6-bisphosphate => D-Fructose 6-phosphate. D-Fructose 1,6-bisphosphate + H2O <=> D-Fructose 6-phosphate + Orthophosphate (R00762, EC 3.1.3.11). Catalysed by fructose-1,6-bisphosphatase II: glpX (DKB62_08725); fructose-1,6-bisphosphatase III: DKB62_03975.
- alpha-D-Glucose 6-phosphate <=> beta-D-Fructose 6-phosphate (R02740, EC 5.3.1.9). Catalysed by glucose-6-phosphate isomerase: DKB62_04510.
- D-Gluconic acid => 6-Phospho-D-gluconate. ATP + D-Gluconic acid <=> ADP + 6-Phospho-D-gluconate (R01737, EC 2.7.1.12). Catalysed by gluconokinase: DKB62_12395.
- alpha-D-Ribose 1-phosphate <=> D-Ribose 5-phosphate (R01057, EC 5.4.2.2, 5.4.2.7). Catalysed by phosphoglucomutase: DKB62_01840; phosphopentomutase: DKB62_11960.
- 2-Deoxy-D-ribose 1-phosphate <=> 2-Deoxy-D-ribose 5-phosphate (R02749, EC 5.4.2.7). Catalysed by phosphopentomutase: DKB62_11960.

Modules complete in this genome
- Glucuronate degradation, glucuronate => pyruvate + glyceraldehyde-3P (M00061)
- PRPP biosynthesis, ribose-5P => PRPP (M00005)
- Galacturonate degradation, bacteria, galacturonate => pyruvate + glyceraldehyde-3P (M00631)
